Lipid-A-precursor biosynthesis

Organism: Sorghum bicolor
Source: Plant Reactome R-SBI-1119323

Inferred computationally, by protein orthology, from the curated rice pathway; names of forms and residue numbers follow that pathway's proteins.

Parent pathway: Fatty acid and lipid metabolism

Steps:

Step 1. Lipid-A-disaccharide synthase
2,3-bis(3-hydroxymyristoyl)-beta-D-glucosaminyl 1-phosphate + UDP-2,3-bis(3-hydroxymyristoyl)glucosamine => lipid A disaccharide + UDP
Location: cytosol
Catalyst: LOC8072082, lipid-A-disaccharide synthase activity (EC 2.4.1.182)
Where:
  2,3-bis(3-hydroxymyristoyl)-beta-D-glucosaminyl 1-phosphate = lipid X
  UDP-2,3-bis(3-hydroxymyristoyl)glucosamine = UDP-2,3-bis(3-hydroxytetradecanoyl)-D-glucosamine
  lipid A disaccharide = 2,3,2',3'-tetrakis(3-hydroxytetradecanoyl)-alpha-D-glucosaminyl-1,6-beta-D-glucosamine 1-phosphate

Members (1): LOC8072082